Novobiocin biosynthesis - Mycobacterium intracellulare MOTT-02
KEGG pathway mit00401
Organism: Mycobacterium intracellulare MOTT-02 (Prokaryotes > Bacteria > Actinomycetota > Mycobacterium)
The steps and any description are KEGG's general ones. This genome's genes are matched to them by orthology.
Class: Metabolism > Biosynthesis of other secondary metabolites

Reactions:
* L-Tyrosine <=> 3-(4-Hydroxyphenyl)pyruvate. L-Tyrosine + 2-Oxoglutarate <=> 3-(4-Hydroxyphenyl)pyruvate + L-Glutamate (R00734, EC 2.6.1.9). Catalysed by histidinol-phosphate aminotransferase: OCO_30280, OCO_21940, OCO_02540, OCO_43110.
* Prephenate => 3-(4-Hydroxyphenyl)pyruvate. Prephenate + NAD+ <=> 3-(4-Hydroxyphenyl)pyruvate + CO2 + NADH + H+ (R01728, EC 1.3.1.12). Catalysed by prephenate dehydrogenase: OCO_02800.
